Organism: Rubripirellula amarantea. Proteins placed by automatic annotation (unreviewed entries).

Member. Genes: hypF (Pla22_50520, A0A5C5WE95)
  C-terminal L-cysteinyl-[HypE protein] + carbamoyl phosphate + ATP + H2O = C-terminal S-carboxamide-L-cysteinyl-[HypE protein] + AMP + phosphate + diphosphate + H(+) [RHEA:55636]

Pathway: [NiFe] hydrogenase maturation (protein modification) in Rubripirellula amarantea.
